Organism: Dyadobacter jejuensis. Proteins placed by automatic annotation (unreviewed entries).

Sub-pathway: XMP from IMP
Step 1 of 1: IMP dehydrogenase (EC 1.1.1.205). Genes: guaB (CLV98_101488, A0A316BCW5)
  IMP + NAD(+) + H2O = XMP + NADH + H(+) [RHEA:11708]

Pathway: XMP biosynthesis via de novo pathway (purine metabolism) in Dyadobacter jejuensis.
